L-arginine biosynthesis in Actinomadura logoneensis

Class: Amino-acid biosynthesis. Proteins placed by automatic annotation (unreviewed entries).

Sub-pathway: N(2)-acetyl-L-ornithine from L-glutamate
Step 1 of 4: amino-acid N-acetyltransferase (EC 2.3.1.1); glutamate N-acetyltransferase (EC 2.3.1.35). Genes: argJ (DZF91_13710, A0A372JMC2)
  L-glutamate + acetyl-CoA = N-acetyl-L-glutamate + CoA + H(+) [RHEA:24292]
  N(2)-acetyl-L-ornithine + L-glutamate = N-acetyl-L-glutamate + L-ornithine [RHEA:15349]
Step 2 of 4: acetylglutamate kinase (EC 2.7.2.8). Genes: argB (DZF91_13705, A0A372JP26)
  N-acetyl-L-glutamate + ATP = N-acetyl-L-glutamyl 5-phosphate + ADP [RHEA:14629]
Step 3 of 4: N-acetyl-gamma-glutamyl-phosphate reductase (EC 1.2.1.38). Genes: argC (DZF91_30145, A0A372JD84), argC (DZF91_13715, A0A372JMB0)
  N-acetyl-L-glutamate 5-semialdehyde + phosphate + NADP(+) = N-acetyl-L-glutamyl 5-phosphate + NADPH + H(+) [RHEA:21588]
Step 4 of 4: acetylornithine transaminase (EC 2.6.1.11). Genes: argD (DZF91_13700, A0A372JM42)
  N(2)-acetyl-L-ornithine + 2-oxoglutarate = N-acetyl-L-glutamate 5-semialdehyde + L-glutamate [RHEA:18049]

Sub-pathway: carbamoyl phosphate from bicarbonate
Step 1 of 1: carbamoyl-phosphate synthase (glutamine-hydrolyzing) (EC 6.3.5.5). Genes: carA (DZF91_07945, A0A372JQ79)
  hydrogencarbonate + L-glutamine + 2 ATP + H2O = carbamoyl phosphate + L-glutamate + 2 ADP + phosphate + 2 H(+) [RHEA:18633]
  L-glutamine + H2O = L-glutamate + NH4(+) [RHEA:15889]
Step 1 of 1: carbamoyl-phosphate synthase (glutamine-hydrolyzing) (EC 6.3.5.5); carbamoyl-phosphate synthase (ammonia) (EC 6.3.4.16). Genes: carB (DZF91_07950, A0A372JQX7)
  hydrogencarbonate + L-glutamine + 2 ATP + H2O = carbamoyl phosphate + L-glutamate + 2 ADP + phosphate + 2 H(+) [RHEA:18633]
  hydrogencarbonate + NH4(+) + 2 ATP = carbamoyl phosphate + 2 ADP + phosphate + 2 H(+) [RHEA:18029]

Sub-pathway: L-arginine from L-ornithine and carbamoyl phosphate
Step 2 of 3: argininosuccinate synthase (EC 6.3.4.5). Genes: argG (DZF91_27460, A0A372JER9)
  L-citrulline + L-aspartate + ATP = 2-(N(omega)-L-arginino)succinate + AMP + diphosphate + H(+) [RHEA:10932]
Step 3 of 3: argininosuccinate lyase (EC 4.3.2.1). Genes: argH (DZF91_13685, A0A372JM53)
  2-(N(omega)-L-arginino)succinate = fumarate + L-arginine [RHEA:24020]

Not placed at a step:
Other members. Genes: DZF91_21650 (A0A372JI07), argR (DZF91_13690, A0A372JM26)
